Protein lipoylation via endogenous pathway in Mucilaginibacter limnophilus

Class: Protein modification. Proteins placed by automatic annotation (unreviewed entries).

Sub-pathway: protein N(6)-(lipoyl)lysine from octanoyl-[acyl-carrier-protein]
Step 1 of 2: lipoyl(octanoyl) transferase (EC 2.3.1.181). Genes: lipB (EOD41_08220, A0A437MWD2)
  octanoyl-[ACP] + L-lysyl-[protein] = N(6)-octanoyl-L-lysyl-[protein] + holo-[ACP] + H(+) [RHEA:17665]
Step 2 of 2: lipoyl synthase (EC 2.8.1.8). Genes: lipA (EOD41_17130, A0A437MLK7)
  [[Fe-S] cluster scaffold protein carrying a second [4Fe-4S](2+) cluster] + N(6)-octanoyl-L-lysyl-[protein] + 2 oxidized [2Fe-2S]-[ferredoxin] + 2 S-adenosyl-L-methionine + 4 H(+) = [[Fe-S] cluster scaffold protein] + N(6)-[(R)-dihydrolipoyl]-L-lysyl-[protein] + 4 Fe(3+) + 2 hydrogen sulfide + 2 5'-deoxyadenosine + 2 L-methionine + 2 reduced [2Fe-2S]-[ferredoxin] [RHEA:16585]
